AACS
Organism: Homo sapiens
Evidence: text mining, prediction, high-throughput screens or automatic expansion of pathway diagrams; not curated as such by hand
Identifier: Q86V21
Protein name: Acetoacetyl-CoA synthetase

Text-mined or predicted regulation:
1. CEBPA (CCAAT/enhancer-binding protein alpha) induces transcription of AACS [ARACNe-GTEx, GEREDB, PAZAR, DoRothEA confidence D; PMID 18514076]
2. SP1 (Transcription factor Sp1) induces transcription of AACS [ExTRI; PMID 20102333]
3. Transcription factors without a cited paper, each regulates transcription of AACS: CTCF, EGR1, ESR1, FOS, STAT1, TFAP2C, ZNF263 [PAZAR, DoRothEA confidence D]; EOMES, MAFB, MNT [ReMap, DoRothEA confidence D]; FOXA1 [HOCOMOCO, JASPAR, PAZAR, DoRothEA confidence C]